Entner-Doudoroff pathway in Vibrio mimicus

Class: Carbohydrate metabolism. Proteins placed by automatic annotation (unreviewed entries).

Member: phosphogluconate dehydratase (EC 4.2.1.12). Genes: edd (AL544_014580, A0A2J9V0C5)
  6-phospho-D-gluconate = 2-dehydro-3-deoxy-6-phospho-D-gluconate + H2O [RHEA:17277]
